Organism: Solilutibacter pythonis. Proteins placed by automatic annotation (unreviewed entries).

Sub-pathway: (R)-pantoate from 3-methyl-2-oxobutanoate
Step 1 of 2: 3-methyl-2-oxobutanoate hydroxymethyltransferase (EC 2.1.2.11). Genes: panB (EBB59_07260, A0A3M2HTD8)
  (6R)-5,10-methylene-5,6,7,8-tetrahydrofolate + 3-methyl-2-oxobutanoate + H2O = 2-dehydropantoate + (6S)-5,6,7,8-tetrahydrofolate [RHEA:11824]

Sub-pathway: beta-alanine from L-aspartate
Step 1 of 1: aspartate 1-decarboxylase (EC 4.1.1.11). Genes: panD (EBB59_07250, A0A3M2I045)
  L-aspartate + H(+) = beta-alanine + CO2 [RHEA:19497]

Sub-pathway: (R)-pantothenate from (R)-pantoate and beta-alanine
Step 1 of 1: pantoate--beta-alanine ligase (AMP-forming) (EC 6.3.2.1). Genes: panC (EBB59_07255, A0A3M2HZD2)
  (R)-pantoate + beta-alanine + ATP = (R)-pantothenate + AMP + diphosphate + H(+) [RHEA:10912]

Pathway: (R)-pantothenate biosynthesis (cofactor biosynthesis) in Solilutibacter pythonis.
